Organism: Fragaria vesca
Source: MapMan bin assignment (PLAZA 5.0)

Genes assigned to this bin (5):
FvH4_2g16390, FvH4_3g28870, FvH4_6g10700, FvH4_6g23370, FvH4_7g01040

MapMan bin: Solute transport > carrier-mediated transport > MOP superfamily > MATE family > metal-citrate complex transporter (FRD)
Identifier: 24.2.4.1.3
Parent bin: Solute transport > carrier-mediated transport > MOP superfamily > MATE family
